Organism: Digitaria exilis
Source: MapMan bin assignment (PLAZA 5.0)

Genes assigned to this bin (2):
- Dexi9A01G0016490
- Dexi9B01G0011830

MapMan bin: Multi-process regulation > phosphatidylinositol and inositol phosphate system > degradation > SAC phosphoinositide phosphatase activities > SAC-group-III phosphoinositide phosphatase
Identifier: 27.5.2.7.3
Parent bin: Multi-process regulation > phosphatidylinositol and inositol phosphate system > degradation > SAC phosphoinositide phosphatase activities
